Cysteine biosynthesis in Petroclostridium X23

Genome GCF_030013905.1 (Clostridia); 5 of 8 orthologous groups present.

- CysN, Sulfate adenylyltransferase large subunit (COG2895; EC 2.7.7.4): QKW49_RS16885 (WP_282863832.1, 608 aa)
- CysC, Adenylylsulfate kinase (COG0529; EC 2.7.1.25): QKW49_RS16885 (WP_282863832.1, 608 aa)
- CysH, Phosphoadenylyl sulfate (PAPS) reductase (COG0175; EC 1.8.4.8): QKW49_RS16880 (WP_282863831.1, 299 aa)
- CysE, Serine acetyltransferase (COG1045; EC 2.3.1.30): QKW49_RS12165 (WP_282867816.1, 223 aa), QKW49_RS16785 (WP_282863815.1, 215 aa)
- CysK, Cysteine synthase (COG0031; EC 2.5.1.47): QKW49_RS04190 (WP_282866316.1, 310 aa), QKW49_RS08545 (WP_282867130.1, 307 aa), QKW49_RS11295 (WP_282867634.1, 483 aa), QKW49_RS12630 (WP_282867908.1, 300 aa)
Not found in this genome: MET3 (COG2046), CysJ (COG0369), CysI (COG0155)
